Organism: Micromonospora craterilacus. Proteins placed by automatic annotation (unreviewed entries).

Other members. Genes: prcB (C1I95_27910, A0A2W2DF20), pafA (C1I95_29175, A0A2W2DVW7), prcA (C1I95_27905, A0A2W2DZR6), pup (C1I95_27920, A0A2W2EMY3)

Pathway: proteasomal Pup-dependent pathway (protein degradation) in Micromonospora craterilacus.
